Organism: Geofilum rubicundum JCM 15548. Proteins placed by automatic annotation (unreviewed entries).

Member: dTDP-4-dehydrorhamnose 3,5-epimerase (EC 5.1.3.13). Genes: JCM15548_14434 (A0A0E9LPT0), JCM15548_13851 (A0A0E9M107)
  dTDP-4-dehydro-6-deoxy-alpha-D-glucose = dTDP-4-dehydro-beta-L-rhamnose [RHEA:16969]
Member: dTDP-4-dehydrorhamnose reductase (EC 1.1.1.133). Genes: JCM15548_14435 (A0A0E9LQM3), JCM15548_13852 (A0A0E9M1P7)
  dTDP-beta-L-rhamnose + NADP(+) = dTDP-4-dehydro-beta-L-rhamnose + NADPH + H(+) [RHEA:21796]

Pathway: dTDP-L-rhamnose biosynthesis (carbohydrate biosynthesis) in Geofilum rubicundum JCM 15548.
